A KEGG organism pathway
Organism: Paracidovorax citrulli (Prokaryotes > Bacteria > Betaproteobacteria > Paracidovorax)
The steps and any description are KEGG's general ones. This genome's genes are matched to them by orthology.

Reaction sequence 1
(1) L-Serine <=> O-Acetyl-L-serine. L-Serine + Acetyl-CoA <=> O-Acetyl-L-serine + CoA (R00586, EC 2.3.1.30). Catalysed by serine O-acetyltransferase: Aave_2076.
(2) O-Acetyl-L-serine + Hydrogen sulfide => L-Cysteine. O-Acetyl-L-serine + Hydrogen sulfide <=> L-Cysteine + Acetate (R00897, EC 2.5.1.47). Catalysed by cysteine synthase: Aave_4297, Aave_1287.

Reaction sequence 2 (genes listed for only part of it)
(1) L-Aspartate => 4-Phospho-L-aspartate. ATP + L-Aspartate <=> ADP + 4-Phospho-L-aspartate (R00480, EC 2.7.2.4). Catalysed by aspartate kinase: Aave_2324.
(2) 4-Phospho-L-aspartate => L-Aspartate 4-semialdehyde. L-Aspartate 4-semialdehyde + Orthophosphate + NADP+ <=> 4-Phospho-L-aspartate + NADPH + H+ (R02291, EC 1.2.1.11). Catalysed by aspartate-semialdehyde dehydrogenase: Aave_1219.
(3) L-Aspartate 4-semialdehyde <=> L-Homoserine. L-Homoserine + NAD+ <=> L-Aspartate 4-semialdehyde + NADH + H+ (R01773, EC 1.1.1.3). Catalysed by homoserine dehydrogenase: Aave_0011, Aave_1238. Alternatively: L-Homoserine + NADP+ <=> L-Aspartate 4-semialdehyde + NADPH + H+ (R01775, EC 1.1.1.3). Catalysed by homoserine dehydrogenase: Aave_0011, Aave_1238.
(4) L-Homoserine <=> O-Succinyl-L-homoserine. Succinyl-CoA + L-Homoserine <=> CoA + O-Succinyl-L-homoserine (R01777, EC 2.3.1.46). Catalysed by homoserine O-acetyltransferase/O-succinyltransferase: Aave_4778.
(5) O-Succinyl-L-homoserine => L-Cystathionine. Reaction R03260. No gene is listed for this step.
(6) From the product of step 3: L-Homoserine => O-Phospho-L-homoserine. Reaction R01771. No gene is listed for this step.
(7) O-Phospho-L-homoserine => L-Cystathionine. Reaction R13363. No gene is listed for this step.
(8) L-Cystathionine => L-Homocysteine. L-Cystathionine + H2O <=> L-Homocysteine + Ammonia + Pyruvate (R01286, EC 4.4.1.13). Catalysed by cysteine-S-conjugate beta-lyase: Aave_3021.
(9) L-Homocysteine => L-Methionine. 5-Methyltetrahydrofolate + L-Homocysteine <=> Tetrahydrofolate + L-Methionine (R00946, EC 2.1.1.13). Catalysed by 5-methyltetrahydrofolate--homocysteine methyltransferase: Aave_0174, Aave_0214. Alternatively: 5-Methyltetrahydropteroyltri-L-glutamate + L-Homocysteine <=> Tetrahydropteroyltri-L-glutamate + L-Methionine (R04405, EC 2.1.1.14). Catalysed by 5-methyltetrahydropteroyltriglutamate--homocysteine methyltransferase: Aave_2779.

Reaction sequence 3 (genes listed for only part of it)
(1) L-Methionine => S-Adenosyl-L-methionine. Orthophosphate + Diphosphate + S-Adenosyl-L-methionine <=> ATP + L-Methionine + H2O (R00177, EC 2.5.1.6). Catalysed by S-adenosylmethionine synthetase: Aave_0979.
(2) S-Adenosyl-L-methionine => S-Adenosylmethioninamine. S-Adenosyl-L-methionine + H+ <=> S-Adenosylmethioninamine + CO2 (R00178, EC 4.1.1.50). Catalysed by S-adenosylmethionine decarboxylase: Aave_4584.
(3) S-Adenosylmethioninamine => 5'-Methylthioadenosine. S-Adenosylmethioninamine + Putrescine <=> 5'-Methylthioadenosine + Spermidine (R01920, EC 2.5.1.16). Catalysed by spermidine synthase: Aave_4736.
(4) 5'-Methylthioadenosine => 5-Methylthio-D-ribose. 5'-Methylthioadenosine + H2O <=> Adenine + 5-Methylthio-D-ribose (R01401, EC 3.2.2.9). Catalysed by adenosylhomocysteine nucleosidase: Aave_4573.
(5) 5-Methylthio-D-ribose => S-Methyl-5-thio-D-ribose 1-phosphate. Reaction R04143. No gene is listed for this step.
* Alternative to steps 4-5: 5'-Methylthioadenosine => S-Methyl-5-thio-D-ribose 1-phosphate. 5'-Methylthioadenosine + Orthophosphate <=> Adenine + S-Methyl-5-thio-D-ribose 1-phosphate (R01402, EC 2.4.2.28). Catalysed by purine-nucleoside/S-methyl-5'-thioadenosine phosphorylase / adenosine deaminase: Aave_2475.
(6) S-Methyl-5-thio-D-ribose 1-phosphate => S-Methyl-5-thio-D-ribulose 1-phosphate. Reaction R04420. No gene is listed for this step.
(7) S-Methyl-5-thio-D-ribulose 1-phosphate => 2,3-Diketo-5-methylthiopentyl-1-phosphate. Reaction R07392. No gene is listed for this step.
(8) 2,3-Diketo-5-methylthiopentyl-1-phosphate => 2-Hydroxy-3-keto-5-methylthiopentenyl-1-phosphate. Reaction R07393. No gene is listed for this step.
(9) 2-Hydroxy-3-keto-5-methylthiopentenyl-1-phosphate => 1,2-Dihydroxy-5-(methylthio)pent-1-en-3-one. 2-Hydroxy-3-keto-5-methylthiopentenyl-1-phosphate + H2O <=> 1,2-Dihydroxy-5-(methylthio)pent-1-en-3-one + Orthophosphate (R07394, EC 3.1.3.87). Catalysed by 2-hydroxy-3-keto-5-methylthiopentenyl-1-phosphate phosphatase: Aave_4326.
(10) 1,2-Dihydroxy-5-(methylthio)pent-1-en-3-one => 4-Methylthio-2-oxobutanoic acid. Reaction R07364. No gene is listed for this step.
(11) 4-Methylthio-2-oxobutanoic acid => L-Methionine. 4-Methylthio-2-oxobutanoic acid + L-Glutamate <=> L-Methionine + 2-Oxoglutarate (R07396, EC 2.6.1.57). Catalysed by aromatic-amino-acid transaminase: Aave_2440.

Reaction sequence 4 (genes listed for only part of it)
(1) L-Methionine => S-Adenosyl-L-methionine. Reaction R00177 (Aave_0979), as in step 1 of reaction sequence 3.
(2) S-Adenosyl-L-methionine => S-Adenosyl-L-homocysteine. S-Adenosyl-L-methionine + DNA cytosine <=> S-Adenosyl-L-homocysteine + 5-Methylcytosine in DNA (R04858, EC 2.1.1.37). Catalysed by DNA (cytosine-5)-methyltransferase 1: Aave_0557, Aave_1680, Aave_1740.
(3) S-Adenosyl-L-homocysteine => L-Homocysteine. S-Adenosyl-L-homocysteine + H2O <=> Adenosine + L-Homocysteine (R00192, EC 3.13.2.1). Catalysed by adenosylhomocysteinase: Aave_1357, Aave_4060.
(4) L-Serine + L-Homocysteine => L-Cystathionine. Reaction R01290. No gene is listed for this step.

Further reactions
* S-Adenosyl-L-homocysteine => S-Ribosyl-L-homocysteine. S-Adenosyl-L-homocysteine + H2O <=> S-Ribosyl-L-homocysteine + Adenine (R00194, EC 3.2.2.9). Catalysed by adenosylhomocysteine nucleosidase: Aave_4573.
* Methanethiol => L-Methionine. O-Acetyl-L-homoserine + Methanethiol <=> L-Methionine + Acetate (R00651, EC 2.5.1.49). Catalysed by O-acetylhomoserine (thiol)-lyase: Aave_2997, Aave_3089.
* S-Adenosyl-L-methionine => N-Acyl-L-homoserine lactone + 5'-Methylthioadenosine. Acyl-[acyl-carrier protein] + S-Adenosyl-L-methionine <=> Acyl-carrier protein + 5'-Methylthioadenosine + N-Acyl-L-homoserine lactone (R08940, EC 2.3.1.184). Catalysed by acyl homoserine lactone synthase: Aave_3811.
* L-Homoserine => O-Acetyl-L-homoserine. Acetyl-CoA + L-Homoserine <=> CoA + O-Acetyl-L-homoserine (R01776, EC 2.3.1.31). Catalysed by homoserine O-acetyltransferase/O-succinyltransferase: Aave_4778.
* O-Acetyl-L-homoserine => L-Homocysteine. O-Acetyl-L-homoserine + Hydrogen sulfide <=> L-Homocysteine + Acetate (R01287, EC 2.5.1.49). Catalysed by O-acetylhomoserine (thiol)-lyase: Aave_2997, Aave_3089.
* O-Acetyl-L-homoserine => L-Homocysteine. O-Acetyl-L-homoserine + Thiosulfate + Thioredoxin + H+ <=> L-Homocysteine + Sulfite + Thioredoxin disulfide + Acetate (R02026). Catalysed by O-acetylhomoserine (thiol)-lyase: Aave_2997, Aave_3089.
* 2-Oxobutanoate <=> (S)-2-Aminobutanoate. (S)-2-Aminobutanoate + 2-Oxoglutarate <=> 2-Oxobutanoate + L-Glutamate (R10991, EC 2.6.1.42). Catalysed by branched-chain amino acid aminotransferase: Aave_0264.
* (S)-2-Aminobutanoate => gamma-L-Glutamyl-L-2-aminobutyrate. ATP + L-Glutamate + (S)-2-Aminobutanoate <=> ADP + Orthophosphate + gamma-L-Glutamyl-L-2-aminobutyrate (R10993, EC 6.3.2.2). Catalysed by glutamate---cysteine ligase: Aave_2262, Aave_4542.
* O-Succinyl-L-homoserine => L-Homocysteine. O-Succinyl-L-homoserine + Hydrogen sulfide <=> L-Homocysteine + Succinate (R01288, EC 2.5.1.-). Catalysed by O-succinylhomoserine sulfhydrylase: Aave_1864.
* L-Cysteine <=> Pyruvate. L-Cysteine + H2O <=> Hydrogen sulfide + Pyruvate + Ammonia (R00782, EC 4.4.1.13, 4.4.1.28). Catalysed by cysteine-S-conjugate beta-lyase: Aave_3021; L-cysteine desulfidase: Aave_1287.
* 3-Sulfino-L-alanine => 3-Sulfinylpyruvate. 3-Sulfino-L-alanine + 2-Oxoglutarate <=> 3-Sulfinylpyruvate + L-Glutamate (R02619, EC 2.6.1.1). Catalysed by aspartate aminotransferase: Aave_3888.
* Mercaptopyruvate => Pyruvate. Mercaptopyruvate + Thioredoxin <=> Hydrogen sulfide + Pyruvate + Thioredoxin disulfide (R03105, EC 2.8.1.2). Catalysed by thiosulfate/3-mercaptopyruvate sulfurtransferase: Aave_2010, Aave_3212.
* L-Cysteine <=> Mercaptopyruvate. L-Cysteine + 2-Oxoglutarate <=> Mercaptopyruvate + Glutamate (R00896, EC 2.6.1.1). Catalysed by aspartate aminotransferase: Aave_3888.
* L-Cysteate <=> 3-Sulfopyruvate. L-Cysteate + 2-Oxoglutarate <=> 3-Sulfopyruvate + L-Glutamate (R02433, EC 2.6.1.1). Catalysed by aspartate aminotransferase: Aave_3888.
* L-Cystine => Thiocysteine. L-Cystine + H2O <=> Pyruvate + Ammonia + Thiocysteine (R02408, EC 4.4.1.13). Catalysed by cysteine-S-conjugate beta-lyase: Aave_3021.
* L-Serine => Dehydroalanine. L-Serine <=> Dehydroalanine + H2O (R00590, EC 4.3.1.17). Catalysed by L-serine dehydratase: Aave_0302.
* O-Phospho-L-serine <=> 3-Phosphonooxypyruvate. O-Phospho-L-serine + 2-Oxoglutarate <=> 3-Phosphonooxypyruvate + L-Glutamate (R04173, EC 2.6.1.52). Catalysed by phosphoserine aminotransferase: Aave_3281.
* 3-Phosphonooxypyruvate <=> 3-Phospho-D-glycerate. 3-Phospho-D-glycerate + NAD+ <=> 3-Phosphonooxypyruvate + NADH + H+ (R01513, EC 1.1.1.95). Catalysed by D-3-phosphoglycerate dehydrogenase / 2-oxoglutarate reductase: Aave_3158, Aave_3649.
* O-Phospho-L-serine => L-Cysteine. O-Phospho-L-serine + Hydrogen sulfide <=> L-Cysteine + Orthophosphate (R07274, EC 2.5.1.47). Catalysed by cysteine synthase: Aave_4297, Aave_1287.
* 1-Aminocyclopropane-1-carboxylate => 2-Oxobutanoate. 1-Aminocyclopropane-1-carboxylate + H2O <=> 2-Oxobutanoate + Ammonia (R00997, EC 3.5.99.7). Catalysed by 1-aminocyclopropane-1-carboxylate deaminase: Aave_4493.
* O-Acetyl-L-serine => S-Sulfo-L-cysteine. O-Acetyl-L-serine + Thiosulfate <=> S-Sulfo-L-cysteine + Acetate (R03132, EC 2.5.1.144). Catalysed by S-sulfo-L-cysteine synthase (O-acetyl-L-serine-dependent): Aave_1987.
* (2R)-3-Sulfolactate <=> 3-Sulfopyruvate. (2R)-3-Sulfolactate + NAD+ <=> 3-Sulfopyruvate + NADH + H+ (R07136, EC 1.1.1.37). Catalysed by malate dehydrogenase: Aave_2206.

Compounds on the reference map, across all species
S-Adenosyl-L-methionine; S-Adenosyl-L-homocysteine; Pyruvate; L-Alanine; L-Aspartate; Glutathione; Sulfate; L-Serine; L-Methionine; Sulfite; L-Cysteine; 2-Oxobutanoate; L-Homocysteine; 5'-Methylthioadenosine; 3-Phospho-D-glycerate; L-Homoserine; Hydrogen sulfide; Methanethiol; L-Aspartate 4-semialdehyde; L-Cystine; L-Cysteate; 3-Sulfino-L-alanine; D-Cysteine; Mercaptopyruvate; O-Acetyl-L-serine; O-Phospho-L-serine; O-Acetyl-L-homoserine; O-Succinyl-L-homoserine; S-Adenosylmethioninamine; 4-Methylthio-2-oxobutanoic acid; 1-Aminocyclopropane-1-carboxylate; L-Homocystine; Thiocysteine; Dehydroalanine; L-Cystathionine; (S)-2-Aminobutanoate; L-Methionine S-oxide; 4-Phospho-L-aspartate; 5-Methylthio-D-ribose; N-Formylmethionine; 3-Phosphonooxypyruvate; S-Inosyl-L-homocysteine; S-Ribosyl-L-homocysteine; S-Methyl-5-thio-D-ribose 1-phosphate; S-Methyl-5-thio-D-ribulose 1-phosphate; Nicotianamine; Aminoacyl-L-methionine; S-Glutathionyl-L-cysteine; 3-Sulfinylpyruvate; 3-Sulfopyruvate; 3-Mercaptolactate; S-Sulfo-L-cysteine; Ethylene; 3-(Methylthio)propanoate; Sulfur dioxide; 1-Deoxy-D-xylulose 5-phosphate; HSO3-; (S)-3-Sulfolactate; (2R)-3-Sulfolactate; 1,2-Dihydroxy-5-(methylthio)pent-1-en-3-one; 2,3-Diketo-5-methylthiopentyl-1-phosphate; 2-Hydroxy-3-keto-5-methylthiopentenyl-1-phosphate; N-Acyl-L-homoserine lactone; 5'-S-Methyl-5'-thioinosine; gamma-L-Glutamyl-L-2-aminobutyrate; Ophthalmate; S-Methyl-1-thio-D-xylulose 5-phosphate

The pathway described above: Cysteine and methionine metabolism - Paracidovorax citrulli
KEGG pathway aav00270
Class: Metabolism > Amino acid metabolism

Cysteine and methionine are sulfur-containing amino acids. Cysteine is synthesized from serine through different pathways in different organism groups. In bacteria and plants, cysteine is converted from serine (via acetylserine) by transfer of hydrogen sulfide. In animals, methionine-derived homocysteine is used as sulfur source and its condensation product with serine (cystathionine) is converted to cysteine. Cysteine is metabolized to pyruvate in multiple routes. Methionine is an essential amino acid, which animals cannot synthesize. In bacteria and plants, methionine is synthesized from aspartate. S-Adenosylmethionine (SAM), synthesized from methionine and ATP, is a methyl group donor in many important transfer reactions including DNA methylation for regulation of gene expression. SAM may also be used to regenerate methionine in the methionine salvage pathway.

Modules complete in this genome
* Cysteine biosynthesis, serine => cysteine (M00021)

Related pathways
* Glycolysis / Gluconeogenesis; Alanine, aspartate and glutamate metabolism; Glycine, serine and threonine metabolism; Valine, leucine and isoleucine biosynthesis; Glutathione metabolism; Pyruvate metabolism; Propanoate metabolism; Pantothenate and CoA biosynthesis; Terpenoid backbone biosynthesis; Sulfur metabolism
